UDP-alpha-D-glucuronate biosynthesis in Roseivivax halodurans JCM 10272

Class: Nucleotide-sugar biosynthesis. Proteins placed by automatic annotation (unreviewed entries).

Sub-pathway: UDP-alpha-D-glucuronate from UDP-alpha-D-glucose
Step 1 of 1: UDP-glucose 6-dehydrogenase (EC 1.1.1.22). Genes: OCH239_21305 (X7E729)
  UDP-alpha-D-glucose + 2 NAD(+) + H2O = UDP-alpha-D-glucuronate + 2 NADH + 3 H(+) [RHEA:23596]
